A KEGG organism pathway
Organism: Advenella kashmirensis (Prokaryotes > Bacteria > Betaproteobacteria > Advenella)
Genes are placed on KEGG's reference pathway by orthology. The organism may not use every step.

Reaction sequence 1 (genes listed for only part of it)
Step 1: L-Glutamate => L-Glutamyl-tRNA(Glu). Reaction R05578. No gene is listed for this step.
Step 2: L-Glutamyl-tRNA(Glu) => (S)-4-Amino-5-oxopentanoate. Reaction R04109. No gene is listed for this step.
Step 3: (S)-4-Amino-5-oxopentanoate => 5-Aminolevulinate. 5-Aminolevulinate <=> (S)-4-Amino-5-oxopentanoate (R02272, EC 5.4.3.8). Catalysed by glutamate-1-semialdehyde 2,1-aminomutase: TKWG_06170.
Step 4: 5-Aminolevulinate => Porphobilinogen. 2 5-Aminolevulinate <=> Porphobilinogen + 2 H2O (R00036, EC 4.2.1.24). Catalysed by porphobilinogen synthase: TKWG_23995.
Step 5: Porphobilinogen => Hydroxymethylbilane. 4 Porphobilinogen + H2O <=> Hydroxymethylbilane + 4 Ammonia (R00084, EC 2.5.1.61). Catalysed by hydroxymethylbilane synthase: hemC (TKWG_10880).
Step 6: Hydroxymethylbilane => Uroporphyrinogen III. Reaction R03165. No gene is listed for this step.
Step 7: Uroporphyrinogen III => Coproporphyrinogen III. Reaction R03197. No gene is listed for this step.
Step 8: Coproporphyrinogen III => Protoporphyrinogen IX. Coproporphyrinogen III + 2 S-Adenosyl-L-methionine <=> Protoporphyrinogen IX + 2 CO2 + 2 L-Methionine + 2 5'-Deoxyadenosine (R06895, EC 1.3.98.3). Catalysed by oxygen-independent coproporphyrinogen III oxidase: TKWG_02085.
Step 9: Protoporphyrinogen IX => Protoporphyrin. Protoporphyrinogen IX + 3 Acceptor <=> Protoporphyrin + 3 Reduced acceptor (R12605, EC 1.3.99.-). Catalysed by protoporphyrinogen IX oxidase: TKWG_15830.
Step 10: Protoporphyrin => Heme. Protoporphyrin + Fe2+ <=> Heme + 2 H+ (R00310, EC 4.98.1.1). Catalysed by protoporphyrin/coproporphyrin ferrochelatase: hemH (TKWG_17850).

Reaction sequence 2 (genes listed for only part of it)
Step 1: L-Glutamyl-tRNA(Glu) => (S)-4-Amino-5-oxopentanoate. Reaction R04109. No gene is listed for this step.
Step 2: (S)-4-Amino-5-oxopentanoate => 5-Aminolevulinate. Reaction R02272 (TKWG_06170), as in step 3 of reaction sequence 1.
Step 3: 5-Aminolevulinate => Porphobilinogen. Reaction R00036 (TKWG_23995), as in step 4 of reaction sequence 1.
Step 4: Porphobilinogen => Hydroxymethylbilane. Reaction R00084 (hemC), as in step 5 of reaction sequence 1.
Step 5: Hydroxymethylbilane => Uroporphyrinogen III. Reaction R03165. No gene is listed for this step.
Step 6: Uroporphyrinogen III => Precorrin 2. 2 S-Adenosyl-L-methionine + Uroporphyrinogen III <=> 2 S-Adenosyl-L-homocysteine + Precorrin 2 (R03194, EC 2.1.1.107). Catalysed by uroporphyrin-III C-methyltransferase / precorrin-2 dehydrogenase / sirohydrochlorin ferrochelatase: TKWG_06085; uroporphyrin-III C-methyltransferase: TKWG_06070; uroporphyrin-III C-methyltransferase: TKWG_10895.
Step 7: Precorrin 2 => Sirohydrochlorin. Precorrin 2 + NAD+ <=> Sirohydrochlorin + NADH + H+ (R03947, EC 1.3.1.76). Catalysed by uroporphyrin-III C-methyltransferase / precorrin-2 dehydrogenase / sirohydrochlorin ferrochelatase: TKWG_06085.
Step 8: Sirohydrochlorin => Siroheme. Siroheme + 2 H+ <=> Fe2+ + Sirohydrochlorin (R02864, EC 4.99.1.4). Catalysed by uroporphyrin-III C-methyltransferase / precorrin-2 dehydrogenase / sirohydrochlorin ferrochelatase: TKWG_06085.

Further reactions
- Hydrogenobyrinate a,c diamide => Cob(II)yrinate a,c diamide. Hydrogenobyrinate a,c diamide + Cobalt ion + ATP + H2O <=> Cob(II)yrinate a,c diamide + Orthophosphate + ADP + H+ (R05227, EC 6.6.1.2). Catalysed by cobaltochelatase CobS: TKWG_22570; cobaltochelatase CobT: TKWG_22565.
- Cob(II)yrinate a,c diamide => Adenosyl cobyrinate a,c diamide. 2 ATP + 2 Cob(II)yrinate a,c diamide + [Reduced NADPH---hemoprotein reductase] <=> 2 Triphosphate + 2 Adenosyl cobyrinate a,c diamide + [Oxidized NADPH---hemoprotein reductase] (R12184, EC 2.5.1.17). Catalysed by cob(I)alamin adenosyltransferase: TKWG_03260.
- Coproporphyrin III => Fe-coproporphyrin III. Fe-coproporphyrin III + 2 H+ <=> Coproporphyrin III + Fe2+ (R11329, EC 4.99.1.9). Catalysed by protoporphyrin/coproporphyrin ferrochelatase: hemH.
- Cob(I)yrinate a,c diamide => Adenosyl cobyrinate a,c diamide. Cob(I)yrinate a,c diamide + ATP <=> Adenosyl cobyrinate a,c diamide + Triphosphate (R05220, EC 2.5.1.17). Catalysed by cob(I)alamin adenosyltransferase: TKWG_03260.
- Fe2+ => Fe3+. Oxygen + 4 Fe2+ + 4 H+ <=> 4 Fe3+ + 2 H2O (R00078, EC 1.16.3.1). Catalysed by bacterioferritin: TKWG_16800, TKWG_02350, TKWG_08465.
- Heme => Heme O. Heme + H2O + trans,trans-Farnesyl diphosphate <=> Heme O + Diphosphate (R07411, EC 2.5.1.141). Catalysed by heme o synthase: TKWG_03020.
- Heme => Biliverdin-IX-delta + Fe2+. Heme + 3 Reduced acceptor + 3 Oxygen <=> Biliverdin-IX-delta + CO + Fe2+ + 3 Acceptor + 3 H2O (R11816, EC 1.14.99.58). Catalysed by heme oxygenase (biliverdin-IX-beta and delta-forming): TKWG_22460.
- Heme => Biliverdin-IX-beta + Fe2+. Heme + 3 Reduced acceptor + 3 Oxygen <=> Biliverdin-IX-beta + CO + Fe2+ + 3 Acceptor + 3 H2O (R11817, EC 1.14.99.58). Catalysed by heme oxygenase (biliverdin-IX-beta and delta-forming): TKWG_22460.
- Cob(I)alamin => Cobamide coenzyme. ATP + Cob(I)alamin <=> Triphosphate + Cobamide coenzyme (R01492, EC 2.5.1.17). Catalysed by cob(I)alamin adenosyltransferase: TKWG_03260.
- Cobinamide => Adenosyl cobinamide. ATP + Cobinamide <=> Triphosphate + Adenosyl cobinamide (R07268, EC 2.5.1.17). Catalysed by cob(I)alamin adenosyltransferase: TKWG_03260.

The pathway described above: Porphyrin metabolism - Advenella kashmirensis
KEGG pathway aka00860
Class: Metabolism > Metabolism of cofactors and vitamins
